# Lipid metabolism > sphingolipid metabolism > complex sphingolipid biosynthesis

Organism: Beta vulgaris subsp. vulgaris
Source: MapMan bin assignment (MapMan store resource 534)

Lipid metabolism > sphingolipid metabolism > complex sphingolipid biosynthesis > ceramide glucosyltransferase (GCS) (1):
- bv8_197530_spet

Lipid metabolism > sphingolipid metabolism > complex sphingolipid biosynthesis > sphingolipid fatty acid 2-hydroxylase (FAH) (2):
bv8_187670_auze, bv8_188450_dxrm

Lipid metabolism > sphingolipid metabolism > complex sphingolipid biosynthesis > glycosylinositol phosphorylceramide (GIPC) biosynthesis (6):
bv2_024070_qrxp, bv5_113320_nhzj, bv3_067380_dshn, bv4_093760_qhwn, bv7_165500_sxty, bv4_083510_ssgi

Identifier: 5.4.3
Parent bin: Lipid metabolism > sphingolipid metabolism
Child terms with annotated genes: Lipid metabolism > sphingolipid metabolism > complex sphingolipid biosynthesis > ceramide glucosyltransferase (GCS) (1); Lipid metabolism > sphingolipid metabolism > complex sphingolipid biosynthesis > sphingolipid fatty acid 2-hydroxylase (FAH) (2); Lipid metabolism > sphingolipid metabolism > complex sphingolipid biosynthesis > glycosylinositol phosphorylceramide (GIPC) biosynthesis (6)
